Organism: Helicoverpa armigera. Proteins placed by automatic annotation (unreviewed entries).

Sub-pathway: (R)-mevalonate from acetyl-CoA
Step 2 of 3: hydroxymethylglutaryl-CoA synthase (EC 2.3.3.10). Genes: A0A2H4UZK8
  acetoacetyl-CoA + acetyl-CoA + H2O = (3S)-3-hydroxy-3-methylglutaryl-CoA + CoA + H(+) [RHEA:10188]
Step 3 of 3: hydroxymethylglutaryl-CoA reductase (NADPH) (EC 1.1.1.34). Genes: F8QQS1, HaOG212554 (B5X24_HaOG212554, A0A2W1BG38)
  (R)-mevalonate + 2 NADP(+) + CoA = (3S)-3-hydroxy-3-methylglutaryl-CoA + 2 NADPH + 2 H(+) [RHEA:15989]

Pathway: (R)-mevalonate biosynthesis (metabolic intermediate biosynthesis) in Helicoverpa armigera.
